AGORA2 Collinsella massiliensis An5: Vitamin B12 metabolism
Organism: Collinsella massiliensis An5
6 reactions.

1. Cobinamide adenyltransferase (CBIAT), EC 2.5.1.17
   ATP + Cobinamide + H+ <=> Adenosyl cobinamide + triphosphate(5-)  (cytosol)

2. Adenosyl cobinamide kinase (ADOCBIK), EC 2.7.1.156
   Adenosyl cobinamide + ATP => Adenosyl cobinamide phosphate + ADP + H+  (cytosol)

3. Adenosyl cobinamide phosphate guanyltransferase (ACBIPGT), EC 2.7.1.156
   Adenosyl cobinamide phosphate + GTP + H+ => Adenosine-GDP-cobinamide + Diphosphate  (cytosol)

4. Adenosylcobalamin 5-phosphate synthase (ADOCBLS), EC 3.1.3.73
   Adenosine-GDP-cobinamide + N1-(alpha-D-ribosyl)-5,6-dimethylbenzimidazole => Adenosylcobalamin + GMP + H+  (cytosol)

5. Oxygen Independent coproporphyrinogen-III oxidase (CPPPGO2), EC 1.3.99.22
   2 S-Adenosyl-L-methionine + Coproporphyrinogen III => 2 CO2 + 2 5-Deoxyadenosine + 2 L-methionine + Protoporphyrinogen IX  (cytosol)

6. alpha-ribazole 5-phosphate phosphatase (RZ5PP), EC 3.1.3.-
   N1-(5-Phospho-alpha-D-ribosyl)-5,6-dimethylbenzimidazole + H2O => phosphate + N1-(alpha-D-ribosyl)-5,6-dimethylbenzimidazole  (cytosol)